Pathway: Glycolysis / Gluconeogenesis - Candidatus Planktophila dulcis
KEGG pathway plak00010
Organism: Candidatus Planktophila dulcis (Prokaryotes > Bacteria > Actinomycetota > Planktophila)
Derived from the reference map by orthology, which does not show that the pathway is active here.
Class: Metabolism > Carbohydrate metabolism

## Glycolysis (Embden-Meyerhof pathway), glucose => pyruvate (module M00001, complete in this genome)
1) alpha-D-Glucose => alpha-D-Glucose 6-phosphate. ATP + alpha-D-Glucose <=> ADP + alpha-D-Glucose 6-phosphate (R01786, EC 2.7.1.2). Catalysed by glucokinase: A1s21155_02395, A1s21155_04110, A1s21155_06655. Alternatively: Polyphosphate + alpha-D-Glucose <=> Polyphosphate + alpha-D-Glucose 6-phosphate (R02189, EC 2.7.1.63). Catalysed by polyphosphate glucokinase: A1s21155_06585.
2) alpha-D-Glucose 6-phosphate <=> D-Fructose 6-phosphate (R13199, EC 5.3.1.9). Catalysed by glucose-6-phosphate isomerase: A1s21155_03080.
3) D-Fructose 6-phosphate => D-Fructose 1,6-bisphosphate. ATP + D-Fructose 6-phosphate <=> ADP + D-Fructose 1,6-bisphosphate (R00756, EC 2.7.1.11). Catalysed by ATP-dependent phosphofructokinase / diphosphate-dependent phosphofructokinase: A1s21155_02605.
4) D-Fructose 1,6-bisphosphate <=> Glycerone phosphate + D-Glyceraldehyde 3-phosphate (R01068, EC 4.1.2.13). Catalysed by fructose-bisphosphate aldolase, class II: A1s21155_06420, A1s21155_06625.
5) Glycerone phosphate <=> D-Glyceraldehyde 3-phosphate. D-Glyceraldehyde 3-phosphate <=> Glycerone phosphate (R01015, EC 5.3.1.1). Catalysed by triosephosphate isomerase (TIM): A1s21155_03065.
6) D-Glyceraldehyde 3-phosphate <=> 3-Phospho-D-glyceroyl phosphate. D-Glyceraldehyde 3-phosphate + Orthophosphate + NAD+ <=> 3-Phospho-D-glyceroyl phosphate + NADH + H+ (R01061, EC 1.2.1.12). Catalysed by glyceraldehyde 3-phosphate dehydrogenase (phosphorylating): A1s21155_03055.
7) 3-Phospho-D-glyceroyl phosphate <=> 3-Phospho-D-glycerate. ATP + 3-Phospho-D-glycerate <=> ADP + 3-Phospho-D-glyceroyl phosphate (R01512, EC 2.7.2.3). Catalysed by phosphoglycerate kinase: A1s21155_03060.
8) 3-Phospho-D-glycerate <=> 2-Phospho-D-glycerate. 2-Phospho-D-glycerate <=> 3-Phospho-D-glycerate (R01518, EC 5.4.2.11). Catalysed by 2,3-bisphosphoglycerate-dependent phosphoglycerate mutase: A1s21155_00390.
9) 2-Phospho-D-glycerate <=> Phosphoenolpyruvate. 2-Phospho-D-glycerate <=> Phosphoenolpyruvate + H2O (R00658, EC 4.2.1.11). Catalysed by enolase 1/2/3: A1s21155_00685.
10) Phosphoenolpyruvate => Pyruvate. ATP + Pyruvate <=> ADP + Phosphoenolpyruvate (R00200, EC 2.7.1.40). Catalysed by pyruvate kinase: A1s21155_02960.

## Pyruvate oxidation, pyruvate => acetyl-CoA (module M00307, complete in this genome)
1) Pyruvate + Thiamin diphosphate => 2-(alpha-Hydroxyethyl)thiamine diphosphate. Pyruvate + Thiamin diphosphate <=> 2-(alpha-Hydroxyethyl)thiamine diphosphate + CO2 (R00014, EC 1.2.4.1). Catalysed by pyruvate dehydrogenase E1 component: A1s21155_01440.
2) 2-(alpha-Hydroxyethyl)thiamine diphosphate + Enzyme N6-(lipoyl)lysine <=> [Dihydrolipoyllysine-residue acetyltransferase] S-acetyldihydrolipoyllysine + Thiamin diphosphate (R03270, EC 1.2.4.1). Catalysed by pyruvate dehydrogenase E1 component: A1s21155_01440.
3) [Dihydrolipoyllysine-residue acetyltransferase] S-acetyldihydrolipoyllysine <=> Acetyl-CoA + Enzyme N6-(dihydrolipoyl)lysine. Acetyl-CoA + Enzyme N6-(dihydrolipoyl)lysine <=> CoA + [Dihydrolipoyllysine-residue acetyltransferase] S-acetyldihydrolipoyllysine (R02569, EC 2.3.1.12). Catalysed by pyruvate dehydrogenase E2 component (dihydrolipoyllysine-residue acetyltransferase): A1s21155_03995.
Alternative to steps 1-3: Pyruvate => Acetyl-CoA. Pyruvate + CoA + NAD+ <=> Acetyl-CoA + CO2 + NADH + H+ (R00209, EC 1.2.1.104). Catalysed by pyruvate dehydrogenase E1 component: A1s21155_01440; dihydrolipoyl dehydrogenase: A1s21155_03990; pyruvate dehydrogenase E2 component (dihydrolipoyllysine-residue acetyltransferase): A1s21155_03995.
4) Enzyme N6-(dihydrolipoyl)lysine <=> Enzyme N6-(lipoyl)lysine. Enzyme N6-(dihydrolipoyl)lysine + NAD+ <=> Enzyme N6-(lipoyl)lysine + NADH + H+ (R07618, EC 1.8.1.4). Catalysed by dihydrolipoyl dehydrogenase: A1s21155_03990.

## Further reactions
alpha-D-Glucose <=> beta-D-Glucose (R01602, EC 5.1.3.3). Catalysed by aldose 1-epimerase: A1s21155_00315.
beta-D-Glucose => beta-D-Glucose 6-phosphate. ATP + beta-D-Glucose <=> ADP + beta-D-Glucose 6-phosphate (R01600, EC 2.7.1.2). Catalysed by glucokinase: A1s21155_02395, A1s21155_04110, A1s21155_06655.
beta-D-Glucose => beta-D-Glucose 6-phosphate. Polyphosphate + beta-D-Glucose <=> Polyphosphate + beta-D-Glucose 6-phosphate (R02187, EC 2.7.1.63). Catalysed by polyphosphate glucokinase: A1s21155_06585.
alpha-D-Glucose 6-phosphate <=> beta-D-Glucose 6-phosphate (R02739, EC 5.3.1.9). Catalysed by glucose-6-phosphate isomerase: A1s21155_03080.
alpha-D-Glucose 6-phosphate <=> beta-D-Fructose 6-phosphate (R02740, EC 5.3.1.9). Catalysed by glucose-6-phosphate isomerase: A1s21155_03080.
D-Fructose 6-phosphate <=> D-Fructose 1,6-bisphosphate. Diphosphate + D-Fructose 6-phosphate <=> Orthophosphate + D-Fructose 1,6-bisphosphate (R00764, EC 2.7.1.90). Catalysed by ATP-dependent phosphofructokinase / diphosphate-dependent phosphofructokinase: A1s21155_02605.
Acetate => Acetyl-CoA. ATP + Acetate + CoA <=> AMP + Diphosphate + Acetyl-CoA (R00235, EC 6.2.1.1). Catalysed by acetyl-CoA synthetase: A1s21155_06425.
Acetaldehyde <=> Acetate. Acetaldehyde + NAD+ + H2O <=> Acetate + NADH + H+ (R00710, EC 1.2.1.3). Catalysed by aldehyde dehydrogenase (NAD+): A1s21155_05265.
Ethanol <=> Acetaldehyde. Ethanol + NADP+ <=> Acetaldehyde + NADPH + H+ (R00746, EC 1.1.1.2). Catalysed by alcohol dehydrogenase (NADP+): A1s21155_03465.

## Modules complete in this genome
Glycolysis, core module involving three-carbon compounds (M00002)
Glycolysis (Embden-Meyerhof pathway), glucose => pyruvate (M00001)
Pyruvate oxidation, pyruvate => acetyl-CoA (M00307)
